1-deoxy-D-xylulose 5-phosphate biosynthesis in Microbacterium hydrocarbonoxydans

Class: Metabolic intermediate biosynthesis. Proteins placed by automatic annotation (unreviewed entries).

Sub-pathway: 1-deoxy-D-xylulose 5-phosphate from D-glyceraldehyde 3-phosphate and pyruvate
Step 1 of 1: 1-deoxy-D-xylulose-5-phosphate synthase (EC 2.2.1.7). Genes: dxs (RS84_02907, A0A0M2HHU1), dxs (SAMN04489807_1902, A0A1H4LT89)
  D-glyceraldehyde 3-phosphate + pyruvate + H(+) = 1-deoxy-D-xylulose 5-phosphate + CO2 [RHEA:12605]
